Lipoprotein biosynthesis (diacylglyceryl transfer) in Massilia horti

Class: Protein modification. Proteins placed by automatic annotation (unreviewed entries).

Member: phosphatidylglycerol--prolipoprotein diacylglyceryl transferase (EC 2.5.1.145). Genes: lgt (E4O92_23790, A0A4Y9SQ97)
  L-cysteinyl-[prolipoprotein] + a 1,2-diacyl-sn-glycero-3-phospho-(1'-sn-glycerol) = an S-1,2-diacyl-sn-glyceryl-L-cysteinyl-[prolipoprotein] + sn-glycerol 1-phosphate + H(+) [RHEA:56712]
